Organism: Rhodococcus wratislaviensis. Proteins placed by automatic annotation (unreviewed entries).

Other members. Genes: Rhow_000129 (A0A402C1P1)

Pathway: methylamine degradation (one-carbon metabolism) in Rhodococcus wratislaviensis.
